Hydrogen sulfide biosynthesis in Actinophytocola oryzae

Class: Sulfur metabolism. Proteins placed by automatic annotation (unreviewed entries).

Sub-pathway: sulfite from sulfate
Step 1 of 3: sulfate adenylyltransferase (EC 2.7.7.4). Genes: cysD (CLV71_103211, A0A4R7VXU5)
  sulfate + ATP + H(+) = adenosine 5'-phosphosulfate + diphosphate [RHEA:18133]
Step 1 of 3: sulfate adenylyltransferase (EC 2.7.7.4); adenylyl-sulfate kinase (EC 2.7.1.25). Genes: cysC (CLV71_103210, A0A4R7VZI2)
  sulfate + ATP + H(+) = adenosine 5'-phosphosulfate + diphosphate [RHEA:18133]
  adenosine 5'-phosphosulfate + ATP = 3'-phosphoadenylyl sulfate + ADP + H(+) [RHEA:24152]
Step 2 of 3: adenylyl-sulfate kinase (EC 2.7.1.25). Genes: CLV71_104698 (A0A4R7VYD0)
  adenosine 5'-phosphosulfate + ATP = 3'-phosphoadenylyl sulfate + ADP + H(+) [RHEA:24152]
